Organism: Pseudomonas azotoformans. Proteins placed by automatic annotation (unreviewed entries).

Member: cellulose synthase (UDP-forming) (EC 2.4.1.12). Genes: BLL37_17715 (A0A1V2JEF0)
  [(1->4)-beta-D-glucosyl](n) + UDP-alpha-D-glucose = [(1->4)-beta-D-glucosyl](n+1) + UDP + H(+) [RHEA:19929]
Other members. Genes: BLL37_17730 (A0A1V2JE59), BLL37_17720 (A0A1V2JFE8)

Pathway: bacterial cellulose biosynthesis (glycan metabolism) in Pseudomonas azotoformans.
